Pathway: Butanoate metabolism - Mycobacterium xenopi
KEGG pathway mxe00650
Organism: Mycobacterium xenopi (Prokaryotes > Bacteria > Actinomycetota > Mycobacterium)
Derived from the reference map by orthology, which does not show that the pathway is active here.
Class: Metabolism > Carbohydrate metabolism

GABA (gamma-Aminobutyrate) shunt (module M00027, complete in this genome)
1. L-Glutamate => 4-Aminobutanoate. L-Glutamate <=> 4-Aminobutanoate + CO2 (R00261, EC 4.1.1.15). Catalysed by glutamate decarboxylase: gadB (MYXE_38710).
2. 4-Aminobutanoate <=> Succinate semialdehyde. 4-Aminobutanoate + 2-Oxoglutarate <=> Succinate semialdehyde + L-Glutamate (R01648, EC 2.6.1.19). Catalysed by 4-aminobutyrate aminotransferase / (S)-3-amino-2-methylpropionate transaminase / 5-aminovalerate transaminase: gabT (MYXE_29920).
3. Succinate semialdehyde => Succinate. Succinate semialdehyde + NAD+ + H2O <=> Succinate + NADH + H+ (R00713, EC 1.2.1.16). Catalysed by succinate-semialdehyde dehydrogenase / glutarate-semialdehyde dehydrogenase: gabD1 (MYXE_46310). Alternatively: Succinate semialdehyde + NADP+ + H2O <=> Succinate + NADPH + H+ (R00714, EC 1.2.1.16, 1.2.1.79). Catalysed by succinate-semialdehyde dehydrogenase / glutarate-semialdehyde dehydrogenase: gabD1.

Further reactions
  Acetyl-CoA <=> Acetoacetyl-CoA. 2 Acetyl-CoA <=> CoA + Acetoacetyl-CoA (R00238, EC 2.3.1.9). Catalysed by acetyl-CoA C-acetyltransferase: MYXE_05190, fadA5 (MYXE_06040), ltp3 (MYXE_06240), MYXE_08300, fadA (MYXE_11530), MYXE_12550, fadA3 (MYXE_13680), fadA4 (MYXE_16490), MYXE_16810, MYXE_25500, MYXE_42600, fadA2 (MYXE_46190).
  (S)-3-Hydroxy-3-methylglutaryl-CoA => Acetoacetate + Acetyl-CoA. (S)-3-Hydroxy-3-methylglutaryl-CoA <=> Acetyl-CoA + Acetoacetate (R01360, EC 4.1.3.4). Catalysed by hydroxymethylglutaryl-CoA lyase: MYXE_35510.
  Acetoacetate <=> Acetoacetyl-CoA. Succinyl-CoA + Acetoacetate <=> Succinate + Acetoacetyl-CoA (R00410, EC 2.8.3.5). Catalysed by 3-oxoacid CoA-transferase: MYXE_44490.
  Succinate <=> Fumarate. Quinone + Succinate <=> Hydroquinone + Fumarate (R02164, EC 1.3.5.1). Catalysed by succinate dehydrogenase flavoprotein subunit: sdhA (MYXE_37900), MYXE_46150; succinate dehydrogenase iron-sulfur subunit: sdhB (MYXE_37910), MYXE_46160; succinate dehydrogenase cytochrome b subunit: MYXE_37880; succinate dehydrogenase membrane anchor subunit: sdhD (MYXE_37890).
  Pyruvate => (S)-2-Acetolactate. (S)-2-Acetolactate + CO2 <=> 2 Pyruvate (R00226, EC 2.2.1.6). Catalysed by acetolactate synthase I/II/III large subunit: ilvX (MYXE_06350), MYXE_06990, ilvB (MYXE_33970), MYXE_39350, MYXE_46300, MYXE_48110; acetolactate synthase I/III small subunit: ilvH (MYXE_33960).
  Pyruvate => Acetyl-CoA. 2 Reduced ferredoxin + Acetyl-CoA + CO2 + 2 H+ <=> 2 Oxidized ferredoxin + Pyruvate + CoA (R01196, EC 1.2.7.11). Catalysed by 2-oxoglutarate/2-oxoacid ferredoxin oxidoreductase subunit alpha: MYXE_18090; 2-oxoglutarate/2-oxoacid ferredoxin oxidoreductase subunit beta: korB (MYXE_18100).
  Butanal => Butanoyl-CoA. Butanal + CoA + NAD+ <=> Butanoyl-CoA + NADH + H+ (R01172, EC 1.2.1.10). Catalysed by acetaldehyde dehydrogenase: mhpF (MYXE_06140).
  Crotonoyl-CoA <=> (S)-3-Hydroxybutanoyl-CoA. (S)-3-Hydroxybutanoyl-CoA <=> Crotonoyl-CoA + H2O (R03026, EC 4.2.1.17). Catalysed by enoyl-CoA hydratase: echA8 (MYXE_13650), echA14 (MYXE_17740), echA12 (MYXE_28550), echA17 (MYXE_34470); 3-hydroxyacyl-CoA dehydrogenase / enoyl-CoA hydratase / 3-hydroxybutyryl-CoA epimerase: MYXE_11550.
  (S)-3-Hydroxybutanoyl-CoA <=> Acetoacetyl-CoA. (S)-3-Hydroxybutanoyl-CoA + NAD+ <=> Acetoacetyl-CoA + NADH + H+ (R01975, EC 1.1.1.35). Catalysed by 3-hydroxyacyl-CoA dehydrogenase / enoyl-CoA hydratase / 3-hydroxybutyryl-CoA epimerase: MYXE_11550.
  (S)-3-Hydroxybutanoyl-CoA <=> Acetoacetyl-CoA. (S)-3-Hydroxybutanoyl-CoA + NADP+ <=> Acetoacetyl-CoA + NADPH + H+ (R01976, EC 1.1.1.157). Catalysed by 3-hydroxybutyryl-CoA dehydrogenase: fadB2 (MYXE_43090).
  (S)-3-Hydroxybutanoyl-CoA <=> (R)-3-Hydroxybutanoyl-CoA (R03276, EC 5.1.2.3). Catalysed by 3-hydroxyacyl-CoA dehydrogenase / enoyl-CoA hydratase / 3-hydroxybutyryl-CoA epimerase: MYXE_11550.

Modules complete in this genome
  GABA (gamma-Aminobutyrate) shunt (M00027)
